Amino acids and related molecules in Roseicitreum antarcticum CGMCC 1 8894
Subsystem of EMBL GEMs Roseicitreum antarcticum CGMCC 1 8894, a genome-scale metabolic model of Roseicitreum antarcticum CGMCC 1 8894. It holds 6 reactions and 5 genes.
The model file names no subsystems; reactions are grouped by the subsystem or pathway that their identifiers have in BiGG, VMH, KEGG or MetaCyc, so a group may be only a fragment of its pathway.

reaction | equation | compartment | EC | gene rule | PMID
Arginase | L-Arginine + H2O -> Urea + L Ornithine | cytosol | 3.5.3.1 | WP_092884976.1 | -
Ornithine carbamoyltransferase | Carbamoyl phosphate + L Ornithine <-> L-Citrulline + H+ + Phosphate | cytosol | 2.1.3.3 | WP_092886492.1 | -
Histidinol phosphate transaminase | L-Glutamate + 3-(Imidazol-4-yl)-2-oxopropyl phosphate -> 2-Oxoglutarate + H+ + L-Histidinol phosphate | cytosol | 2.6.1.9 | WP_092887026.1 or WP_092891031.1 | -
5 deoxyribos 5 ylhomocysteinase | H2O + S-Ribosyl-L-homocysteine -> L-Homocysteine + D-Ribose | cytosol | 4.4.1.21 | - | -
L methionine S oxide reductase  trdrd | Reduced thioredoxin + L Methionine S oxide -> H2O + L-Methionine + Oxidized thioredoxin | cytosol | 1.8.4.13, 1.8.4.14 | WP_092884345.1 | -
L methionine S oxide reductase  H2O2 | Hydrogen peroxide + L-Methionine -> H2O + L Methionine S oxide | cytosol | - | WP_092884345.1 | -